AGORA2 Providencia stuartii MRSN 2154: Methane metabolism
Organism: Providencia stuartii MRSN 2154
4 reactions and 2 genes.
Reactions are grouped by the subsystem they have in other AGORA2 strains.

1. alpha,beta-Dihydroxyethyl-TPP:formaldehyde glycolaldehydetransferase
   alpha,beta-Dihydroxyethyl-ThDP + formaldehyde <-> glycerone + H+ + Thiamine diphosphate  (cytoplasm)
   Genes: dxs [WP_014656775.1]

2. D-Xylulose-5-phosphate:formaldehyde glycolaldehydetransferase
   formaldehyde + D-xylulose 5-phosphate(2-) <-> glycerone + Glyceraldehyde 3-phosphate  (cytoplasm)
   Genes: dxs [WP_014656775.1]

3. formaldehyde dehydrogenase, EC 1.1.1, 1.1.1.284
   hydroxymethylglutathione + NAD+ <-> S-formylglutathionate(1-) + H+ + NADH  (cytoplasm)
   Genes: S70_RS20330

4. S-(hydroxymethyl)glutathione:NADP+ oxidoreductase, EC 1.1.1.284
   S-(hydroxymethyl)glutathione(1-) + NADP+ <-> S-formylglutathionate(1-) + H+ + NADPH  (cytoplasm)
   Genes: S70_RS20330

Genes: dxs, S70_RS20330